Coenzyme metabolism > molybdenum cofactor biosynthesis > modification
Lotus japonicus, MapMan bin assignment (PLAZA 5.0)

Identifier: 7.1.4
Parent bin: Coenzyme metabolism > molybdenum cofactor biosynthesis
Child terms with annotated genes: Coenzyme metabolism > molybdenum cofactor biosynthesis > modification > molybdopterin sulfurase (ABA3) (1)

Coenzyme metabolism > molybdenum cofactor biosynthesis > modification > molybdopterin sulfurase (ABA3) (1):
Lj3g0019331
